One subsystem of Chlorella Ohadii GEM (fayazsoleymani/c_ohadii_GEM), a genome-scale metabolic model of Chlorella ohadii: 63 reactions and 51 genes.

reaction | equation | compartment | EC | gene rule | PMID
1-18:2-2-18:3-monogalactosyldiacylglycerol desaturase;1-18:2-2-18:3-monogalactosyldiacylglyceroldesaturase | 1-18:2-2-18:3-monogalactosyldiacylglycerol + 2 Reduced-ferredoxins + 2 H+ + oxygen → 1-18:3-2-18:3-monogalactosyldiacylglycerol + 2 Oxidized-ferredoxins + 2 H2O | thylakoidPlastid | 1.14.19.35 | KAI7841385.1 | -
1-18:2-2-18:2-digalactosyldiacylglycerol desaturase | 1-18:2-2-18:2-digalactosyldiacylglycerol + 2 Reduced-ferredoxins + 2 H+ + oxygen → 1-18:3-2-18:2-digalactosyldiacylglycerol + 2 Oxidized-ferredoxins + 2 H2O | thylakoidPlastid | 1.14.19.35 | KAI7841385.1 | -
2,4-dienoyl-CoA reductase | (2E,4E)-tetradeca-2,4-dienoyl-CoA + H+ + NADPH → (3E)-tetradec-3-enoyl-CoA + NADP+ | peroxisome | 1.3.1.124 | KAI7845923.1 | -
5-amino-6-(5-phosphoribosylamino)uracil reductase | 5-amino-6-(5-phospho-D-ribosylamino)uracil + NADPH + H+ → 5-amino-6-(5-phospho-D-ribitylamino)uracil + NADP+ | cytoplasm | 1.1.1.193 | KAI7835482.1 | -
xylono-1,5-lactonase | D-xylono-1,5-lactone + H2O → D-xylonate + H+ | cytoplasm | 3.1.1.110 | KAI7843164.1 | -
diacylglycerol diphosphate phosphatase;diacylglycerol pyrophosphate phosphatase | DIACYLGLYCEROL-PYROPHOSPHATE + H2O → L-PHOSPHATIDATE + H+ + phosphate | endoplasmicReticulum | 3.6.1.75 | KAI7842352.1 | -
(S)-corytuberine-N-methyltransferase | (S)-corytuberine + S-adenosyl-L-methionine → S-adenosyl-L-homocysteine + (S)-magnoflorine + H+ | cytoplasm | 2.1.1.337 | KAI7836602.1 | -
3beta-hydroxysteroid dehydrogenase / C4-decarboxylase;3beta-hydroxysteroid dehydrogenase/C4-decarboxylase | 4alpha-carboxy-4beta-methyl-5alpha-cholesta-8,24-dien-3beta-ol + NAD+ → 3-dehydro-4-methylzymosterol + NADH + CO2 | endoplasmicReticulum | 1.1.1.418 | KAI7837736.1 | -
trans-docosan-2-enoyl-CoA reductase;trans-docos-2-enoyl-CoA reductase | trans-docos-2-enoyl-CoA + H+ + NADPH → docosanoyl-CoA + NADP+ | endoplasmicReticulum | 1.3.1.93 | KAI7842525.1 | -
pantothenate kinase | (R)-pantothenate + ATP → (R)-4'-phosphopantothenate + H+ + ADP | cytoplasm | 2.7.1.33 | KAI7844383.1 | -
short-chain acyl-CoA dehydrogenase | ETF-Oxidized + H+ + Short-Chain-234-Saturated-acyl-CoAs → ETF-Reduced + Short-Chain-Trans-23-Dehydroacyl-CoA | mitochondrion | 1.3.8.1 | KAI7845473.1 | -
phenylpyruvate dioxygenase | oxygen + 3-phenyl-2-oxopropanoate → CO2 + (2-hydroxyphenyl)acetate | cytoplasm | 1.13.11.27 | KAI7838946.1 or KAI7838945.1 | -
molybdate ABC transporter;transport of molybdate | H2O + ATP → molybdate + phosphate + H+ + ADP | cytoplasm | 7.3.2.5 | (KAI7838389.1 and KAI7841816.1) or KAI7842666.1 | -
tRNA (guanine26-N2)-dimethyltransferase | Guanine26-in-tRNA + 2 S-adenosyl-L-methionine → 2 S-adenosyl-L-homocysteine + tRNA-Containing-N2-dimethylguanine-26 + 2 H+ | cytoplasm | 2.1.1.216 | KAI7839006.1 | -
inositol-1(or 4)-monophosphatase;myo-inositol-1-phosphate monophosphatase;myo-inositol 1-phosphate monophosphatase;inositol-phosphate phosphatase | 1D-myo-inositol 1-monophosphate + H2O → phosphate + myo-inositol | chloroplast | 3.1.3.25 | (KAI7843873.1 and KAI7844648.1) or KAI7839287.1 | -
palmitoyl-(glycerolipid) 7-desaturase | [GL0501] MGDG(18:1(9Z)/16:0), prokaryotic + 2 H+ + oxygen + 2 Reduced-ferredoxins → [GL0501] MGDG(18:1(9Z)/16:1(7Z)), prokaryotic + 2 H2O + 2 Oxidized-ferredoxins | chloroplast | - | KAI7845853.1 or KAI7836294.1 | -
omega-6 fatty acid desaturase, chloroplastic | [GL0501] MGDG(18:1(9Z)/16:1(7Z)), prokaryotic + 2 H+ + oxygen + 2 Reduced-ferredoxins → [GL0501] MGDG(18:2(9Z,12Z)/16:1(7Z)), prokaryotic + 2 H2O + 2 Oxidized-ferredoxins | chloroplast | - | KAI7840751.1 | -
omega-6 fatty acid desaturase, chloroplastic | [GL0501] MGDG(18:2(9Z,12Z)/16:1(7Z)), prokaryotic + 2 H+ + oxygen + 2 Reduced-ferredoxins → [GL0501] MGDG(18:2(9Z,12Z)/16:2(7Z,10Z)), prokaryotic + 2 H2O + 2 Oxidized-ferredoxins | chloroplast | - | KAI7840751.1 | -
sn-2 acyl-lipid omega-3 desaturase, chloroplastic | [GL0501] MGDG(18:2(9Z,12Z)/16:2(7Z,10Z)), prokaryotic + 2 H+ + oxygen + 2 Reduced-ferredoxins → [GL0501] MGDG(18:3(9Z,12Z,15Z)/16:2(7Z,10Z)), prokaryotic + 2 H2O + 2 Oxidized-ferredoxins | chloroplast | - | KAI7841385.1 | -
sn-2 acyl-lipid omega-3 desaturase, chloroplastic | [GL0501] MGDG(18:3(9Z,12Z,15Z)/16:2(7Z,10Z)), prokaryotic + 2 H+ + oxygen + 2 Reduced-ferredoxins → [GL0501] MGDG(18:3(9Z,12Z,15Z)/16:3(7Z,10Z,13Z)), prokaryotic + 2 H2O + 2 Oxidized-ferredoxins | chloroplast | - | KAI7841385.1 | -
Acyl-lipid (7-3)-desaturase, chloroplastic | [GL0501] MGDG(18:3(9Z,12Z,15Z)/16:3(7Z,10Z,13Z)), prokaryotic + 2 H+ + oxygen + 2 Reduced-ferredoxins → [GL0501] MGDG(18:3(9Z,12Z,15Z)/16:4(4Z,7Z,10Z,13Z)), prokaryotic + 2 H2O + 2 Oxidized-ferredoxins | chloroplast | - | - | -
sn-2 acyl-lipid omega-3 desaturase, chloroplastic | [GL0501] MGDG(18:2(9Z,12Z)/16:2(7Z,10Z)), prokaryotic + 2 H+ + oxygen + 2 Reduced-ferredoxins → [GL0501] MGDG(18:2(9Z,12Z)/16:3(7Z,10Z,13Z)), prokaryotic + 2 H2O + 2 Oxidized-ferredoxins | chloroplast | - | KAI7841385.1 | -
sn-2 acyl-lipid omega-3 desaturase, chloroplastic | [GL0501] MGDG(18:2(9Z,12Z)/16:3(7Z,10Z,13Z)), prokaryotic + 2 H+ + oxygen + 2 Reduced-ferredoxins → [GL0501] MGDG(18:3(9Z,12Z,15Z)/16:3(7Z,10Z,13Z)), prokaryotic + 2 H2O + 2 Oxidized-ferredoxins | chloroplast | - | KAI7841385.1 | -
Acyl-lipid (7-3)-desaturase, chloroplastic | [GL0501] MGDG(18:2(9Z,12Z)/16:2(7Z,10Z)), prokaryotic + 2 H+ + oxygen + 2 Reduced-ferredoxins → [GL0501] MGDG(18:2(9Z,12Z)/16:3(4Z,7Z,10Z)), prokaryotic + 2 H2O + 2 Oxidized-ferredoxins | chloroplast | - | - | -
sn-2 acyl-lipid omega-3 desaturase, chloroplastic | [GL0501] MGDG(18:2(9Z,12Z)/16:3(4Z,7Z,10Z)), prokaryotic + 2 H+ + oxygen + 2 Reduced-ferredoxins → [GL0501] MGDG(18:2(9Z,12Z)/16:4(4Z,7Z,10Z,13Z)), prokaryotic + 2 H2O + 2 Oxidized-ferredoxins | chloroplast | - | - | -
sn-2 acyl-lipid omega-3 desaturase, chloroplastic | [GL0501] MGDG(18:2(9Z,12Z)/16:1(7Z)), prokaryotic + 2 H+ + oxygen + 2 Reduced-ferredoxins → [GL0501] MGDG(18:3(9Z,12Z,15Z)/16:1(7Z)), prokaryotic + 2 H2O + 2 Oxidized-ferredoxins | chloroplast | - | KAI7841385.1 | -
omega-6 fatty acid desaturase, chloroplastic | [GL0501] MGDG(18:1(9Z)/16:1(7Z)), prokaryotic + 2 H+ + oxygen + 2 Reduced-ferredoxins → [GL0501] MGDG(18:1(9Z)/16:2(7Z,10Z)), prokaryotic + 2 H2O + 2 Oxidized-ferredoxins | chloroplast | - | KAI7840751.1 | -
omega-6 fatty acid desaturase, chloroplastic | [GL0501] MGDG(18:1(9Z)/16:2(7Z,10Z)), prokaryotic + 2 H+ + oxygen + 2 Reduced-ferredoxins → [GL0501] MGDG(18:2(9Z,12Z)/16:2(7Z,10Z)), prokaryotic + 2 H2O + 2 Oxidized-ferredoxins | chloroplast | - | KAI7840751.1 | -
sn-2 acyl-lipid omega-3 desaturase, chloroplastic | [GL0501] MGDG(18:1(9Z)/16:2(7Z,10Z)), prokaryotic + 2 H+ + oxygen + 2 Reduced-ferredoxins → [GL0501] MGDG(18:1(9Z)/16:3(7Z,10Z,13Z)), prokaryotic + 2 H2O + 2 Oxidized-ferredoxins | chloroplast | - | KAI7841385.1 | -
acyl-lipid (7-3)-desaturase, chloroplastic | [GL0501] MGDG(18:1(9Z)/16:3(7Z,10Z,13Z)), prokaryotic + 2 H+ + oxygen + 2 Reduced-ferredoxins → [GL0501] MGDG(18:1(9Z)/16:4(4Z,7Z,10Z,13Z)), prokaryotic + 2 H2O + 2 Oxidized-ferredoxins | chloroplast | - | - | -
acyl-lipid (7-3)-desaturase, chloroplastic | [GL0501] MGDG(18:1(9Z)/16:2(7Z,10Z)), prokaryotic + 2 H+ + oxygen + 2 Reduced-ferredoxins → [GL0501] MGDG(18:1(9Z)/16:3(4Z,7Z,10Z)), prokaryotic + 2 H2O + 2 Oxidized-ferredoxins | chloroplast | - | - | -
sn-2 acyl-lipid omega-3 desaturase, chloroplastic | [GL0501] MGDG(18:1(9Z)/16:3(4Z,7Z,10Z)), prokaryotic + 2 H+ + oxygen + 2 Reduced-ferredoxins → [GL0501] MGDG(18:1(9Z)/16:4(4Z,7Z,10Z,13Z)), prokaryotic + 2 H2O + 2 Oxidized-ferredoxins | chloroplast | - | KAI7841385.1 | -
omega-6 fatty acid desaturase, chloroplastic | [GL0501] DGDG(18:1(9Z)/16:0), prokaryotic + 2 H+ + oxygen + 2 Reduced-ferredoxins → [GL0501] DGDG(18:2(9Z,12Z)/16:0), prokaryotic + 2 H2O + 2 Oxidized-ferredoxins | chloroplast | - | KAI7840751.1 | -
sn-2 acyl-lipid omega-3 desaturase, chloroplastic | [GL0501] DGDG(18:2(9Z,12Z)/16:0), prokaryotic + 2 H+ + oxygen + 2 Reduced-ferredoxins → [GL0501] DGDG(18:3(9Z,12Z,15Z)/16:0), prokaryotic + 2 H2O + 2 Oxidized-ferredoxins | chloroplast | - | KAI7841385.1 | -
omega-6 fatty acid desaturase, chloroplastic | [GL0501] DGDG(18:1(9Z)/16:1(7Z)), prokaryotic + 2 H+ + oxygen + 2 Reduced-ferredoxins → [GL0501] DGDG(18:2(9Z,12Z)/16:1(7Z)), prokaryotic + 2 H2O + 2 Oxidized-ferredoxins | chloroplast | - | KAI7840751.1 | -
sn-2 acyl-lipid omega-3 desaturase, chloroplastic | [GL0501] DGDG(18:2(9Z,12Z)/16:1(7Z)), prokaryotic + 2 H+ + oxygen + 2 Reduced-ferredoxins → [GL0501] DGDG(18:3(9Z,12Z,15Z)/16:1(7Z)), prokaryotic + 2 H2O + 2 Oxidized-ferredoxins | chloroplast | - | KAI7841385.1 | -
omega-6 fatty acid desaturase, chloroplastic | [GL0501] DGDG(18:1(9Z)/16:2(7Z,10Z)), prokaryotic + 2 H+ + oxygen + 2 Reduced-ferredoxins → [GL0501] DGDG(18:2(9Z,12Z)/16:2(7Z,10Z)), prokaryotic + 2 H2O + 2 Oxidized-ferredoxins | chloroplast | - | KAI7840751.1 | -
sn-2 acyl-lipid omega-3 desaturase, chloroplastic | [GL0501] DGDG(18:2(9Z,12Z)/16:2(7Z,10Z)), prokaryotic + 2 H+ + oxygen + 2 Reduced-ferredoxins → [GL0501] DGDG(18:3(9Z,12Z,15Z)/16:2(7Z,10Z)), prokaryotic + 2 H2O + 2 Oxidized-ferredoxins | chloroplast | - | KAI7841385.1 | -
omega-6 fatty acid desaturase, chloroplastic | [GL0501] DGDG(18:1(9Z)/16:3(7Z,10Z,13Z)), prokaryotic + 2 H+ + oxygen + 2 Reduced-ferredoxins → [GL0501] DGDG(18:2(9Z,12Z)/16:3(7Z,10Z,13Z)), prokaryotic + 2 H2O + 2 Oxidized-ferredoxins | chloroplast | - | KAI7840751.1 | -
sn-2 acyl-lipid omega-3 desaturase, chloroplastic | [GL0501] DGDG(18:2(9Z,12Z)/16:3(7Z,10Z,13Z)), prokaryotic + 2 H+ + oxygen + 2 Reduced-ferredoxins → [GL0501] DGDG(18:3(9Z,12Z,15Z)/16:3(7Z,10Z,13Z)), prokaryotic + 2 H2O + 2 Oxidized-ferredoxins | chloroplast | - | KAI7841385.1 | -
sn-2 acyl-lipid omega-3 desaturase, chloroplastic | [GL0501] DGDG(18:2(9Z,12Z)/16:4(4Z,7Z,10Z,13Z)), prokaryotic + 2 H+ + oxygen + 2 Reduced-ferredoxins → [GL0501] DGDG(18:3(9Z,12Z,15Z)/16:4(4Z,7Z,10Z,13Z)), prokaryotic + 2 H2O + 2 Oxidized-ferredoxins | chloroplast | - | KAI7841385.1 | -
aspartokinase;aspartate kinase I;aspartate kinase II;aspartate kinase III_mitochondrion | ATP + L-aspartate → ADP + L-aspartyl-4-phosphate | mitochondrion | 2.7.2.4 | KAI7836463.1 and KAI7842465.1 and KAI7842466.1 and KAI7846055.1 | -
myo-inositol-3-phosphate monophosphatase;inositol monopohsphatase;inositol-1(or 4)-monophosphatase;inositol monophosphatase;myo-inositol 3-phosphate monophosphatase_cytoplasm | 1D-myo-inositol 3-monophosphate + H2O → myo-inositol + phosphate | cytoplasm | 3.1.3.25 | (KAI7843873.1 and KAI7844648.1) or KAI7839287.1 | -
sn-2 acyl-lipid omega-3 desaturase, chloroplastic_thylakoidPlastid | 2 Reduced-ferredoxins + 2 H+ + oxygen + [GL0501] SQDG(18:2(9Z,12Z)/16:0), prokaryotic → 2 Oxidized-ferredoxins + 2 H2O + [GL0501] SQDG(18:3(9Z,12Z,15Z)/16:0), prokaryotic | thylakoidPlastid | - | KAI7841385.1 | -
sn-2 acyl-lipid omega-3 desaturase, chloroplastic_thylakoidPlastid | 2 Reduced-ferredoxins + 2 H+ + oxygen + [GP0201] PE(18:0/18:3(5Z,9Z,12Z)) → 2 Oxidized-ferredoxins + 2 H2O + [GP0201] PE(18:0/18:4(5Z,9Z,12Z,15Z)) | thylakoidPlastid | - | KAI7841385.1 | -
phosphatic acid phosphatase_cytoplasm | H2O + [GP1001] PA(18:1(9Z)/18:1(9Z)) → phosphate + [GL0201] DG(18:1(9Z)/18:1(9Z)) | cytoplasm | - | - | -
starch synthase_cytoplasm | H2O + ADP-alpha-D-glucose → H+ + ADP + Amylose, X+1 glucose units | cytoplasm | - | - | -
starch synthase_cytoplasm | ADP-alpha-D-glucose + Amylose, X+1 glucose units → H+ + ADP + Amylose, X+2 glucose units | cytoplasm | - | - | -
tRXN_1-PALMITOYLGLYCEROL-3-PHOSPHATE_en_ch | 1-palmitoyl-sn-glycerol 3-phosphate [endoplasmicReticulum] → 1-palmitoyl-sn-glycerol 3-phosphate [chloroplast] | several | - | - | -
tRXN_2-C-METHYL-D-ERYTHRITOL-4-PHOSPHATE_mi_ch | 2-C-methyl-D-erythritol 4-phosphate [mitochondrion] → 2-C-methyl-D-erythritol 4-phosphate [chloroplast] | several | - | - | -
ribose-5-phosphate isomerase A;ribose 5-phosphate isomerase | D-ribulose 5-phosphate → RIBOSE-5P | chloroplast | 5.3.1.6 | KAI7841747.1 | -
RXN-18432 | 2-oxoglutarate + (R)-lactate → (R)-2-hydroxyglutarate + pyruvate | cytoplasm | 1.1.99.40 | KAI7839871.1 | -
pyruvate:ferredoxin oxidoreductase;pyruvate synthase;pyruvate-ferredoxin oxidoreductase;pyruvate ferredoxin oxidoreductase | CoA + pyruvate + 2 Oxidized-ferredoxins → acetyl-CoA + CO2 + H+ + 2 Reduced-ferredoxins | cytoplasm | 1.2.7.1 | KAI7839640.1 | -
acyl-lipid (7-3)-desaturase, chloroplastic_cytoplasm | oxygen + 2 H+ + 2 Reduced-ferredoxins + [GL0501] MGDG(18:1(9Z)/16:2(7Z,10Z)), prokaryotic → 2 H2O + 2 Oxidized-ferredoxins + [GL0501] MGDG(18:1(9Z)/16:3(4Z,7Z,10Z)), prokaryotic | cytoplasm | - | - | - Closed in the default model.
Propionyladenylate:CoA propionyltransferase | AMP + propanoyl-CoA → Propionyladenylate + CoA | cytoplasm | - | KAI7836632.1 or KAI7846128.1 or KAI7841806.1 or KAI7837757.1 or KAI7841884.1 | -
(S)-3-Hydroxyisobutyryl-CoA hydrolase | CoA + (S)-3-hydroxy-isobutanoate → (S)-3-hydroxy-isobutanoyl-CoA + H2O | mitochondrion | - | KAI7843898.1 | -
(R)-2,3-Dihydroxy-3-methylpentanoate:NADP+ oxidoreductase (isomerizing) | (R)-3-hydroxy-3-methyl-2-oxopentanoate + NADPH + H+ → NADP+ + (R)-2,3-dihydroxy-3-methylpentanoate | cytoplasm | - | KAI7837624.1 or KAI7837625.1 or KAI7837626.1 | -
episterol,ferrocytochrome b5:oxygen oxidoreductase 5,6-dehydrogenating | 2 Ferricytochrome b5 + ergosta-5,7,24(28)-trien-3beta-ol + 2 H2O → 2 Ferrocytochrome b5 + episterol + 2 H+ + oxygen | endoplasmicReticulum | - | KAI7844913.1 | -
7(1)-hydroxychlorophyll-a:NAD+ oxidoreductase | chlorophyll b + H+ + NADH → 71-hydroxychlorophyll a + NAD+ | chloroplast | - | KAI7837531.1 or KAI7837532.1 or KAI7835635.1 or KAI7844522.1 or KAI7843091.1 or KAI7836103.1 | -
R09145 | formate → TCE epoxide | cytoplasm | - | - | -
NADP-dependent methylenetetrahydrofolate dehydrogenase;NADP+-dependent methylenetetrahydrofolate dehydrogenase;NADP-dependent methylene tetrahydrofolate dehydrogenase;5,10-methylenetetrahydrofolate:NADP+ oxidoreductase_mitochondrion | NADPH + 5-10-METHENYL-THF-GLU-N → NADP+ + METHYLENE-THF-GLU-N | mitochondrion | - | KAI7845206.1 | -
alpha-carotene,[reduced NADPH---hemoprotein reductase]:oxygen oxidoreductase (3-hydroxylating)_chloroplast | H+ + oxygen + alpha-carotene + 2 Reduced ferredoxin → alpha-Cryptoxanthin + H2O + 2 Oxidized ferredoxin | chloroplast | - | KAI7835734.1 or KAI7840431.1 or KAI7840432.1 or KAI7840433.1 | -
zeaxanthin,NADH:oxygen oxidoreductase | violaxanthin + H2O + 2 Oxidized ferredoxin → antheraxanthin + 2 H+ + oxygen + 2 Reduced ferredoxin | chloroplast | - | KAI7846026.1 | -

Genes: KAI7841385.1, KAI7845923.1, KAI7835482.1, KAI7843164.1, KAI7842352.1, KAI7836602.1, KAI7837736.1, KAI7842525.1, KAI7844383.1, KAI7839640.1, KAI7845473.1, KAI7838946.1, KAI7838945.1, KAI7838389.1, KAI7841816.1, KAI7842666.1, KAI7839006.1, KAI7843873.1, KAI7844648.1, KAI7839287.1, KAI7845853.1, KAI7836294.1, KAI7840751.1, KAI7836463.1, KAI7842465.1, KAI7842466.1, KAI7846055.1, KAI7835734.1, KAI7840431.1, KAI7840432.1, KAI7840433.1, KAI7841747.1, KAI7839871.1, KAI7836632.1, KAI7846128.1, KAI7841806.1, KAI7837757.1, KAI7841884.1, KAI7843898.1, KAI7837624.1, KAI7837625.1, KAI7837626.1, KAI7846026.1, KAI7844913.1, KAI7837531.1, KAI7837532.1, KAI7835635.1, KAI7844522.1, KAI7843091.1, KAI7836103.1, KAI7845206.1

Subsystem: glycolipid desaturation